Heme biosynthesis in Indioceanicola profundi SCSIO 08040

Genome GCF_003568845.1 (Alphaproteobacteria); 10 of 14 orthologous groups present.

- GlnS, Glutamyl-tRNA synthetase (COG0008; EC 6.1.1.17): DOL89_RS09340 (WP_119680345.1, 281 aa), DOL89_RS20400 (WP_119681172.1, 479 aa)
- HemB, Delta-aminolevulinic acid dehydratase (porphobilinogen synthase) (COG0113; EC 4.2.1.24): DOL89_RS07635 (WP_119678600.1, 336 aa)
- HemC, Porphobilinogen deaminase (COG0181; EC 2.5.1.61): DOL89_RS11640 (WP_119680385.1, 321 aa)
- HemD, Uroporphyrinogen-III synthase (COG1587; EC 4.2.1.75): DOL89_RS11645 (WP_119679309.1, 243 aa)
- HemE, Uroporphyrinogen-III decarboxylase (COG0407; EC 4.1.1.37): DOL89_RS14555 (WP_119679798.1, 352 aa)
- HemF, Coproporphyrinogen III oxidase, oxygen-dependent (COG0408; EC 1.3.3.3): DOL89_RS01450 (WP_119680168.1, 291 aa)
- HemN, Coproporphyrinogen III oxidase, SAM-dependent (COG0635; EC 1.3.98.3): DOL89_RS01425 (WP_119677547.1, 450 aa), DOL89_RS13055 (WP_119680421.1, 389 aa)
- HemJ, Protoporphyrinogen oxidase HemJ (COG1981; EC 1.3.99.-): DOL89_RS15150 (WP_119679900.1, 144 aa)
- HemH, Protoheme ferro-lyase (ferrochelatase) (COG0276; EC 4.99.1.1): DOL89_RS14550 (WP_225889812.1, 366 aa), DOL89_RS16410 (WP_119680124.1, 358 aa)
- CysG2, Siroheme synthase (precorrin-2 oxidase/ferrochelatase domain) (COG1648; EC 1.3.1.76): DOL89_RS02365 (WP_119677702.1, 482 aa), DOL89_RS12550 (WP_119679464.1, 469 aa)
Not found in this genome: HemA (COG0373), HemL (COG0001), FldA (COG0716), HemY (COG1232)
